Organism: Ceratophyllum demersum
Source: MapMan bin assignment (PLAZA 5.0)

Class-CCD1 cleavage dioxygenase (1):
CDE10G1079

MapMan bin: Secondary metabolism > terpenoids > carotenoid biosynthesis > apocarotenoids
Identifier: 9.1.6.3
Parent bin: Secondary metabolism > terpenoids > carotenoid biosynthesis
Child terms with annotated genes: Secondary metabolism > terpenoids > carotenoid biosynthesis > apocarotenoids > class-CCD1 carotenoid cleavage dioxygenase (1)
